One subsystem of EMBL GEMs Mucilaginibacter pedocola TBZ30, a genome-scale metabolic model of Mucilaginibacter pedocola TBZ30: 12 reactions and 15 genes.
The model file names no subsystems; reactions are grouped by the subsystem or pathway that their identifiers have in BiGG, VMH, KEGG or MetaCyc, so a group may be only a fragment of its pathway.

reaction | equation | compartment | EC | gene rule | PMID
2-dehydro-3-deoxy-phosphogluconate aldolase | 2-Dehydro-3-deoxy-D-gluconate 6-phosphate -> Glyceraldehyde 3-phosphate + Pyruvate | cytosol | 4.1.2.55 | WP_078350340.1 | -
Transaldolase | Glyceraldehyde 3-phosphate + Sedoheptulose 7-phosphate <-> D-Erythrose 4-phosphate + D-Fructose 6-phosphate | cytosol | 2.2.1.2 | WP_078346741.1 | -
Sedoheptulose 1,7-bisphosphate D-glyceraldehyde-3-phosphate-lyase | Sedoheptulose 1,7-bisphosphate <-> Dihydroxyacetone phosphate + D-Erythrose 4-phosphate | cytosol | 4.1.2.13 | WP_078351327.1 | -
Transketolase | D-Erythrose 4-phosphate + D-Xylulose 5-phosphate <-> D-Fructose 6-phosphate + Glyceraldehyde 3-phosphate | cytosol | 2.2.1.1 | WP_078346739.1 or (WP_078348564.1 and WP_078348565.1) | -
Transketolase | Alpha-D-Ribose 5-phosphate + D-Xylulose 5-phosphate <-> Glyceraldehyde 3-phosphate + Sedoheptulose 7-phosphate | cytosol | 2.2.1.1 | WP_078346739.1 or (WP_078348564.1 and WP_078348565.1) | -
Phosphofructokinase (s7p) | ATP + Sedoheptulose 7-phosphate -> ADP + H+ + Sedoheptulose 1,7-bisphosphate | cytosol | 2.7.1.11 | WP_078346680.1 | -
Glucose 6-phosphate dehydrogenase | D-Glucose 6-phosphate + NADP+ <-> 6-phospho-D-glucono-1,5-lactone + H+ + NADPH | cytosol | 1.1.1.49 | WP_078346744.1 | -
6-phosphogluconolactonase | 6-phospho-D-glucono-1,5-lactone + H2O -> 6-Phospho-D-gluconate + H+ | cytosol | 3.1.1.31 | WP_078346745.1 or WP_078349399.1 | -
Phosphogluconate dehydrogenase | 6-Phospho-D-gluconate + NADP+ -> CO2 + NADPH + D-Ribulose 5-phosphate | cytosol | 1.1.1.44 | WP_078346743.1 | -
Ribulose 5-phosphate 3-epimerase | D-Ribulose 5-phosphate <-> D-Xylulose 5-phosphate | cytosol | 5.1.3.1 | WP_078345953.1 | -
Ribose-5-phosphate isomerase | Alpha-D-Ribose 5-phosphate <-> D-Ribulose 5-phosphate | cytosol | 5.3.1.6 | WP_078346512.1 or WP_078346740.1 or WP_078349686.1 | -
Glucose 6 phosphate isomerase | D-Glucose 6-phosphate <-> Beta D glucose 6 phosphate | cytosol | 5.3.1.9 | - | -

Subsystem: Pentose phosphate pathway